A KEGG organism pathway
Organism: Staphylococcus lugdunensis HKU09-01 (Prokaryotes > Bacteria > Bacilli > Staphylococcus)
Derived from the reference map by orthology, which does not show that the pathway is active here.

Reaction sequence 1
(1) Acetyl-[acyl-carrier protein] + Malonyl-[acyl-carrier protein] => Acetoacetyl-[acp]. Acetyl-[acyl-carrier protein] + Malonyl-[acyl-carrier protein] <=> Acetoacetyl-[acp] + CO2 + Acyl-carrier protein (R04355, EC 2.3.1.179). Catalysed by 3-oxoacyl-[acyl-carrier-protein] synthase II: SLGD_01881.
(2) Acetoacetyl-[acp] <=> (3R)-3-Hydroxybutanoyl-[acyl-carrier protein]. (3R)-3-Hydroxybutanoyl-[acyl-carrier protein] + NADP+ <=> Acetoacetyl-[acp] + NADPH + H+ (R04533, EC 1.1.1.100). Catalysed by 3-oxoacyl-[acyl-carrier protein] reductase: SLGD_00216, SLGD_00219, SLGD_00349, SLGD_01614, SLGD_01675.
(3) (3R)-3-Hydroxybutanoyl-[acyl-carrier protein] <=> But-2-enoyl-[acyl-carrier protein]. (3R)-3-Hydroxybutanoyl-[acyl-carrier protein] <=> But-2-enoyl-[acyl-carrier protein] + H2O (R04428, EC 4.2.1.59). Catalysed by 3-hydroxyacyl-[acyl-carrier-protein] dehydratase: SLGD_00924.
(4) But-2-enoyl-[acyl-carrier protein] <=> Butyryl-[acp]. Butyryl-[acp] + NAD+ <=> But-2-enoyl-[acyl-carrier protein] + NADH + H+ (R04429, EC 1.3.1.9). Catalysed by enoyl-[acyl-carrier protein] reductase I: SLGD_01858. Alternatively: Butyryl-[acp] + NADP+ <=> But-2-enoyl-[acyl-carrier protein] + NADPH + H+ (R04430, EC 1.3.1.10). Catalysed by enoyl-[acyl-carrier protein] reductase I: SLGD_01858.
(5) Butyryl-[acp] + Malonyl-[acyl-carrier protein] => 3-Oxohexanoyl-[acp]. Butyryl-[acp] + Malonyl-[acyl-carrier protein] <=> 3-Oxohexanoyl-[acp] + CO2 + Acyl-carrier protein (R04952, EC 2.3.1.179). Catalysed by 3-oxoacyl-[acyl-carrier-protein] synthase II: SLGD_01881.
(6) 3-Oxohexanoyl-[acp] <=> (3R)-3-Hydroxyhexanoyl-[acyl-carrier protein]. (3R)-3-Hydroxyhexanoyl-[acyl-carrier protein] + NADP+ <=> 3-Oxohexanoyl-[acp] + NADPH + H+ (R04953, EC 1.1.1.100). Catalysed by 3-oxoacyl-[acyl-carrier protein] reductase: SLGD_00216, SLGD_00219, SLGD_00349, SLGD_01614, SLGD_01675.
(7) (3R)-3-Hydroxyhexanoyl-[acyl-carrier protein] <=> trans-Hex-2-enoyl-[acp]. (3R)-3-Hydroxyhexanoyl-[acyl-carrier protein] <=> trans-Hex-2-enoyl-[acp] + H2O (R04954, EC 4.2.1.59). Catalysed by 3-hydroxyacyl-[acyl-carrier-protein] dehydratase: SLGD_00924.
(8) trans-Hex-2-enoyl-[acp] <=> Hexanoyl-[acp]. Hexanoyl-[acp] + NAD+ <=> trans-Hex-2-enoyl-[acp] + NADH + H+ (R04955, EC 1.3.1.9). Catalysed by enoyl-[acyl-carrier protein] reductase I: SLGD_01858. Alternatively: Hexanoyl-[acp] + NADP+ <=> trans-Hex-2-enoyl-[acp] + NADPH + H+ (R04956, EC 1.3.1.10). Catalysed by enoyl-[acyl-carrier protein] reductase I: SLGD_01858.
(9) Hexanoyl-[acp] + Malonyl-[acyl-carrier protein] => 3-Oxooctanoyl-[acp]. Hexanoyl-[acp] + Malonyl-[acyl-carrier protein] <=> 3-Oxooctanoyl-[acp] + CO2 + Acyl-carrier protein (R04957, EC 2.3.1.179). Catalysed by 3-oxoacyl-[acyl-carrier-protein] synthase II: SLGD_01881.
(10) 3-Oxooctanoyl-[acp] <=> (3R)-3-Hydroxyoctanoyl-[acyl-carrier protein]. (3R)-3-Hydroxyoctanoyl-[acyl-carrier protein] + NADP+ <=> 3-Oxooctanoyl-[acp] + NADPH + H+ (R04536, EC 1.1.1.100). Catalysed by 3-oxoacyl-[acyl-carrier protein] reductase: SLGD_00216, SLGD_00219, SLGD_00349, SLGD_01614, SLGD_01675.
(11) (3R)-3-Hydroxyoctanoyl-[acyl-carrier protein] <=> trans-Oct-2-enoyl-[acp]. (3R)-3-Hydroxyoctanoyl-[acyl-carrier protein] <=> trans-Oct-2-enoyl-[acp] + H2O (R04537, EC 4.2.1.59). Catalysed by 3-hydroxyacyl-[acyl-carrier-protein] dehydratase: SLGD_00924.
(12) trans-Oct-2-enoyl-[acp] <=> Octanoyl-[acp]. Octanoyl-[acp] + NAD+ <=> trans-Oct-2-enoyl-[acp] + NADH + H+ (R04958, EC 1.3.1.9). Catalysed by enoyl-[acyl-carrier protein] reductase I: SLGD_01858. Alternatively: Octanoyl-[acp] + NADP+ <=> trans-Oct-2-enoyl-[acp] + NADPH + H+ (R04959, EC 1.3.1.10). Catalysed by enoyl-[acyl-carrier protein] reductase I: SLGD_01858.
(13) Octanoyl-[acp] + Malonyl-[acyl-carrier protein] => 3-Oxodecanoyl-[acp]. Octanoyl-[acp] + Malonyl-[acyl-carrier protein] <=> 3-Oxodecanoyl-[acp] + CO2 + Acyl-carrier protein (R04960, EC 2.3.1.179). Catalysed by 3-oxoacyl-[acyl-carrier-protein] synthase II: SLGD_01881.
(14) 3-Oxodecanoyl-[acp] <=> (3R)-3-Hydroxydecanoyl-[acyl-carrier protein]. (3R)-3-Hydroxydecanoyl-[acyl-carrier protein] + NADP+ <=> 3-Oxodecanoyl-[acp] + NADPH (R04534, EC 1.1.1.100). Catalysed by 3-oxoacyl-[acyl-carrier protein] reductase: SLGD_00216, SLGD_00219, SLGD_00349, SLGD_01614, SLGD_01675.
(15) (3R)-3-Hydroxydecanoyl-[acyl-carrier protein] <=> trans-Dec-2-enoyl-[acp]. (3R)-3-Hydroxydecanoyl-[acyl-carrier protein] <=> trans-Dec-2-enoyl-[acp] + H2O (R04535, EC 4.2.1.59). Catalysed by 3-hydroxyacyl-[acyl-carrier-protein] dehydratase: SLGD_00924.
(16) trans-Dec-2-enoyl-[acp] <=> Decanoyl-[acp]. Decanoyl-[acp] + NAD+ <=> trans-Dec-2-enoyl-[acp] + NADH + H+ (R04961, EC 1.3.1.9). Catalysed by enoyl-[acyl-carrier protein] reductase I: SLGD_01858. Alternatively: Decanoyl-[acp] + NADP+ <=> trans-Dec-2-enoyl-[acp] + NADPH + H+ (R04962, EC 1.3.1.10). Catalysed by enoyl-[acyl-carrier protein] reductase I: SLGD_01858.
(17) Decanoyl-[acp] + Malonyl-[acyl-carrier protein] => 3-Oxododecanoyl-[acp]. Decanoyl-[acp] + Malonyl-[acyl-carrier protein] <=> 3-Oxododecanoyl-[acp] + CO2 + Acyl-carrier protein (R04963, EC 2.3.1.179). Catalysed by 3-oxoacyl-[acyl-carrier-protein] synthase II: SLGD_01881.
(18) 3-Oxododecanoyl-[acp] <=> (3R)-3-Hydroxydodecanoyl-[acyl-carrier protein]. (3R)-3-Hydroxydodecanoyl-[acyl-carrier protein] + NADP+ <=> 3-Oxododecanoyl-[acp] + NADPH + H+ (R04964, EC 1.1.1.100). Catalysed by 3-oxoacyl-[acyl-carrier protein] reductase: SLGD_00216, SLGD_00219, SLGD_00349, SLGD_01614, SLGD_01675.
(19) (3R)-3-Hydroxydodecanoyl-[acyl-carrier protein] <=> trans-Dodec-2-enoyl-[acp]. (3R)-3-Hydroxydodecanoyl-[acyl-carrier protein] <=> trans-Dodec-2-enoyl-[acp] + H2O (R04965, EC 4.2.1.59). Catalysed by 3-hydroxyacyl-[acyl-carrier-protein] dehydratase: SLGD_00924.
(20) trans-Dodec-2-enoyl-[acp] <=> Dodecanoyl-[acyl-carrier protein]. Dodecanoyl-[acyl-carrier protein] + NAD+ <=> trans-Dodec-2-enoyl-[acp] + NADH + H+ (R04724, EC 1.3.1.9). Catalysed by enoyl-[acyl-carrier protein] reductase I: SLGD_01858. Alternatively: Dodecanoyl-[acyl-carrier protein] + NADP+ <=> trans-Dodec-2-enoyl-[acp] + NADPH + H+ (R04725, EC 1.3.1.10). Catalysed by enoyl-[acyl-carrier protein] reductase I: SLGD_01858.
(21) Dodecanoyl-[acyl-carrier protein] + Malonyl-[acyl-carrier protein] => 3-Oxotetradecanoyl-[acp]. Dodecanoyl-[acyl-carrier protein] + Malonyl-[acyl-carrier protein] <=> 3-Oxotetradecanoyl-[acp] + CO2 + Acyl-carrier protein (R04726, EC 2.3.1.179). Catalysed by 3-oxoacyl-[acyl-carrier-protein] synthase II: SLGD_01881.
(22) 3-Oxotetradecanoyl-[acp] <=> (3R)-3-Hydroxytetradecanoyl-[acyl-carrier protein]. (3R)-3-Hydroxytetradecanoyl-[acyl-carrier protein] + NADP+ <=> 3-Oxotetradecanoyl-[acp] + NADPH + H+ (R04566, EC 1.1.1.100). Catalysed by 3-oxoacyl-[acyl-carrier protein] reductase: SLGD_00216, SLGD_00219, SLGD_00349, SLGD_01614, SLGD_01675.
(23) (3R)-3-Hydroxytetradecanoyl-[acyl-carrier protein] <=> trans-Tetradec-2-enoyl-[acp]. (3R)-3-Hydroxytetradecanoyl-[acyl-carrier protein] <=> trans-Tetradec-2-enoyl-[acp] + H2O (R04568, EC 4.2.1.59). Catalysed by 3-hydroxyacyl-[acyl-carrier-protein] dehydratase: SLGD_00924.
(24) trans-Tetradec-2-enoyl-[acp] <=> Tetradecanoyl-[acp]. Tetradecanoyl-[acp] + NAD+ <=> trans-Tetradec-2-enoyl-[acp] + NADH + H+ (R04966, EC 1.3.1.9). Catalysed by enoyl-[acyl-carrier protein] reductase I: SLGD_01858. Alternatively: Tetradecanoyl-[acp] + NADP+ <=> trans-Tetradec-2-enoyl-[acp] + NADPH + H+ (R04967, EC 1.3.1.10). Catalysed by enoyl-[acyl-carrier protein] reductase I: SLGD_01858.
(25) Tetradecanoyl-[acp] + Malonyl-[acyl-carrier protein] => 3-Oxohexadecanoyl-[acp]. Tetradecanoyl-[acp] + Malonyl-[acyl-carrier protein] <=> 3-Oxohexadecanoyl-[acp] + CO2 + Acyl-carrier protein (R04968, EC 2.3.1.179). Catalysed by 3-oxoacyl-[acyl-carrier-protein] synthase II: SLGD_01881.
(26) 3-Oxohexadecanoyl-[acp] <=> (3R)-3-Hydroxypalmitoyl-[acyl-carrier protein]. (3R)-3-Hydroxypalmitoyl-[acyl-carrier protein] + NADP+ <=> 3-Oxohexadecanoyl-[acp] + NADPH + H+ (R04543, EC 1.1.1.100). Catalysed by 3-oxoacyl-[acyl-carrier protein] reductase: SLGD_00216, SLGD_00219, SLGD_00349, SLGD_01614, SLGD_01675.
(27) (3R)-3-Hydroxypalmitoyl-[acyl-carrier protein] <=> trans-Hexadec-2-enoyl-[acp]. (3R)-3-Hydroxypalmitoyl-[acyl-carrier protein] <=> trans-Hexadec-2-enoyl-[acp] + H2O (R04544, EC 4.2.1.59). Catalysed by 3-hydroxyacyl-[acyl-carrier-protein] dehydratase: SLGD_00924.
(28) trans-Hexadec-2-enoyl-[acp] <=> Hexadecanoyl-[acp]. Hexadecanoyl-[acp] + NAD+ <=> trans-Hexadec-2-enoyl-[acp] + NADH + H+ (R04969, EC 1.3.1.9). Catalysed by enoyl-[acyl-carrier protein] reductase I: SLGD_01858. Alternatively: Hexadecanoyl-[acp] + NADP+ <=> trans-Hexadec-2-enoyl-[acp] + NADPH + H+ (R04970, EC 1.3.1.10). Catalysed by enoyl-[acyl-carrier protein] reductase I: SLGD_01858.

Reaction sequence 2 (genes listed for only part of it)
(1) Acetyl-CoA <=> Malonyl-CoA. ATP + Acetyl-CoA + HCO3- <=> ADP + Orthophosphate + Malonyl-CoA (R00742, EC 6.4.1.2). Catalysed by acetyl-CoA carboxylase, biotin carboxylase subunit: SLGD_01313, SLGD_01388; acetyl-CoA carboxylase carboxyl transferase subunit alpha: SLGD_01230; acetyl-CoA carboxylase carboxyl transferase subunit beta: SLGD_01229; acetyl-CoA carboxylase biotin carboxyl carrier protein: SLGD_01312, SLGD_01387.
(2) Malonyl-CoA => Malonyl-[acyl-carrier protein]. Malonyl-CoA + Acyl-carrier protein <=> CoA + Malonyl-[acyl-carrier protein] (R01626, EC 2.3.1.39). Catalysed by [acyl-carrier-protein] S-malonyltransferase: SLGD_01676.
(3) From the substrate of step 1: Acetyl-CoA => Acetyl-[acyl-carrier protein]. Reaction R01624. No gene is listed for this step.
(4) Acetyl-[acyl-carrier protein] + Malonyl-[acyl-carrier protein] => Acetoacetyl-[acp]. Reaction R04355 (SLGD_01881), as in step 1 of reaction sequence 1.
* Alternative to steps 3-4: Acetyl-CoA + Malonyl-[acyl-carrier protein] => Acetoacetyl-[acp]. Acetyl-CoA + Malonyl-[acyl-carrier protein] <=> Acetoacetyl-[acp] + CoA + CO2 (R10707, EC 2.3.1.180). Catalysed by 3-oxoacyl-[acyl-carrier-protein] synthase III: SLGD_01882.

Further reactions
* Hexadecanoic acid => Palmitoyl-CoA. ATP + Hexadecanoic acid + CoA <=> AMP + Palmitoyl-CoA + Diphosphate (R01280, EC 6.2.1.3). Catalysed by long-chain-fatty-acid---CoA ligase: SLGD_01668.
* Acyl-[acyl-carrier protein] + Malonyl-[acyl-carrier protein] => 3-Oxoacyl-[acyl-carrier protein]. Acyl-[acyl-carrier protein] + Malonyl-[acyl-carrier protein] <=> 3-Oxoacyl-[acyl-carrier protein] + CO2 + Acyl-carrier protein (R02768, EC 2.3.1.179). Catalysed by 3-oxoacyl-[acyl-carrier-protein] synthase II: SLGD_01881.
* 3-Oxoacyl-[acyl-carrier protein] <=> (3R)-3-Hydroxyacyl-[acyl-carrier protein]. (3R)-3-Hydroxyacyl-[acyl-carrier protein] + NADP+ <=> 3-Oxoacyl-[acyl-carrier protein] + NADPH + H+ (R02767, EC 1.1.1.100). Catalysed by 3-oxoacyl-[acyl-carrier protein] reductase: SLGD_00216, SLGD_00219, SLGD_00349, SLGD_01614, SLGD_01675.
* (3R)-3-Hydroxyacyl-[acyl-carrier protein] <=> trans-2,3-Dehydroacyl-[acyl-carrier protein]. (3R)-3-Hydroxyacyl-[acyl-carrier protein] <=> trans-2,3-Dehydroacyl-[acyl-carrier protein] + H2O (R10208, EC 4.2.1.59). Catalysed by 3-hydroxyacyl-[acyl-carrier-protein] dehydratase: SLGD_00924.
* trans-2,3-Dehydroacyl-[acyl-carrier protein] <=> Acyl-[acyl-carrier protein]. Acyl-[acyl-carrier protein] + NAD+ <=> trans-2,3-Dehydroacyl-[acyl-carrier protein] + NADH + H+ (R01403, EC 1.3.1.9). Catalysed by enoyl-[acyl-carrier protein] reductase I: SLGD_01858.
* trans-2,3-Dehydroacyl-[acyl-carrier protein] <=> Acyl-[acyl-carrier protein]. Acyl-[acyl-carrier protein] + NADP+ <=> trans-2,3-Dehydroacyl-[acyl-carrier protein] + NADPH + H+ (R01404, EC 1.3.1.10). Catalysed by enoyl-[acyl-carrier protein] reductase I: SLGD_01858.
* Hexadecanoyl-[acp] + Malonyl-[acyl-carrier protein] => 3-Oxostearoyl-[acp]. Hexadecanoyl-[acp] + Malonyl-[acyl-carrier protein] <=> 3-Oxostearoyl-[acp] + Acyl-carrier protein + CO2 (R07762, EC 2.3.1.179). Catalysed by 3-oxoacyl-[acyl-carrier-protein] synthase II: SLGD_01881.
* 3-Oxostearoyl-[acp] <=> (3R)-3-Hydroxyoctadecanoyl-[acyl-carrier protein]. 3-Oxostearoyl-[acp] + NADPH + H+ <=> (3R)-3-Hydroxyoctadecanoyl-[acyl-carrier protein] + NADP+ (R07763, EC 1.1.1.100). Catalysed by 3-oxoacyl-[acyl-carrier protein] reductase: SLGD_00216, SLGD_00219, SLGD_00349, SLGD_01614, SLGD_01675.
* (3R)-3-Hydroxyoctadecanoyl-[acyl-carrier protein] <=> (2E)-Octadecenoyl-[acp]. (3R)-3-Hydroxyoctadecanoyl-[acyl-carrier protein] <=> (2E)-Octadecenoyl-[acp] + H2O (R07764, EC 2.3.1.-, 4.2.1.-). Catalysed by 3-hydroxyacyl-[acyl-carrier-protein] dehydratase: SLGD_00924.
* (2E)-Octadecenoyl-[acp] <=> Octadecanoyl-[acyl-carrier protein]. (2E)-Octadecenoyl-[acp] + NADH + H+ <=> Octadecanoyl-[acyl-carrier protein] + NAD+ (R07765, EC 1.3.1.9). Catalysed by enoyl-[acyl-carrier protein] reductase I: SLGD_01858.
* Long-chain fatty acid => Long-chain acyl-CoA. ATP + Long-chain fatty acid + CoA <=> AMP + Diphosphate + Long-chain acyl-CoA (R00390, EC 6.2.1.3). Catalysed by long-chain-fatty-acid---CoA ligase: SLGD_01668.

Other genes on the map
* SLGD_01674: Acyl carrier protein/HmrB protein involved in methicillin resistance [K02078]

The pathway described above: Fatty acid biosynthesis - Staphylococcus lugdunensis HKU09-01
KEGG pathway slg00061
Class: Metabolism > Lipid metabolism

Modules complete in this genome
* beta-Oxidation, acyl-CoA synthesis (M00086)
* Fatty acid biosynthesis, initiation (M00082)
* Fatty acid biosynthesis, elongation (M00083)
